Exchange and demand reactions in Chryseobacterium bernardetii
Subsystem of 1241978.5 (emmamglass/ProbioticsAndWomensHealth), a genome-scale metabolic model of Chryseobacterium bernardetii. It holds 51 reactions.

Boundary reactions, extracellular, both ways: L-Tryptophan; L-Phenylalanine; L-Proline; Ca2+; Mn2+; Folate; Thiamin; Citrulline; Riboflavin; Co2+; K+; PAN; L-Valine; Citrate; L-Tyrosine; Na+; Cl-; Thyminose; Pyridoxol; Deoxycytidine; Deoxyadenosine; BIOT; Oxaloacetate; D-Fructose; Fe2+; Mg; Tetrathionate; Phosphate; L-Methionine; L-Leucine; H+; H2O; methymenaquinol 7; D-mannose-6-phosphate; Sulfite; L-Alanine; L-Arginine; L-Asparagine; L-Aspartate; L-Cysteine; L-Glutamine; L-Glutamate; Glycine; L-Histidine; L-Isoleucine; L-Lysine; L-Serine; L-Threonine; D-Glucose; Ubiquinone-8.
Boundary reactions, cytosol, leaves the system: Biomass.